(R)-mevalonate degradation in Atopostipes suicloacalis DSM 15692

Class: Metabolic intermediate metabolism. Proteins placed by automatic annotation (unreviewed entries).

Sub-pathway: (S)-3-hydroxy-3-methylglutaryl-CoA from (R)-mevalonate
Step 1 of 1: hydroxymethylglutaryl-CoA reductase (EC 1.1.1.88). Genes: SAMN02745249_01869 (A0A1M4Z4Q6)
  (R)-mevalonate + 2 NAD(+) + CoA = (3S)-3-hydroxy-3-methylglutaryl-CoA + 2 NADH + 2 H(+) [RHEA:14833]
